Organism: Isosphaera pallida ATCC 43644. Proteins placed by automatic annotation (unreviewed entries).

Member: UDP-N-acetylglucosamine diphosphorylase (EC 2.7.7.23); glucosamine-1-phosphate N-acetyltransferase (EC 2.3.1.157). Genes: glmU (Isop_3095, E8R3F0)
  N-acetyl-alpha-D-glucosamine 1-phosphate + UTP + H(+) = UDP-N-acetyl-alpha-D-glucosamine + diphosphate [RHEA:13509]
  alpha-D-glucosamine 1-phosphate + acetyl-CoA = N-acetyl-alpha-D-glucosamine 1-phosphate + CoA + H(+) [RHEA:13725]
Member: UDP-3-O-(3-hydroxymyristoyl)glucosamine N-acyltransferase (EC 2.3.1.191). Genes: lpxD (Isop_0319, E8QX81)
  a UDP-3-O-[(3R)-3-hydroxyacyl]-alpha-D-glucosamine + a (3R)-hydroxyacyl-[ACP] = a UDP-2-N,3-O-bis[(3R)-3-hydroxyacyl]-alpha-D-glucosamine + holo-[ACP] + H(+) [RHEA:53836]

Pathway: LPS lipid A biosynthesis (bacterial outer membrane biogenesis) in Isosphaera pallida ATCC 43644.
